Organism: Aegilops tauschii
Source: MapMan bin assignment (PLAZA 5.0)

Acetyl-CoA C-acyltransferase (4):
AET2Gv20057300, AET3Gv20011500, AET3Gv20011600, AET5Gv20425400

3-hydroxy-3-methylglutaryl-CoA synthase (2):
AET7Gv20658900, AET4Gv20818800

3-hydroxy-3-methylglutaryl-CoA reductase (3):
AET5Gv20631600, AET6Gv20701200, AET7Gv20610400

Kinase (1):
AET2Gv21238100

Phosphomevalonate kinase (1):
AET4Gv20561900

Diphosphate decarboxylase (3):
AET7Gv20949500, AET5Gv21025700, AET3Gv21215700

Isopentenyl diphosphate isomerase (2):
AET2Gv20456000, AET1Gv20628300

MapMan bin: Secondary metabolism > terpenoids > mevalonate pathway
Identifier: 9.1.1
Parent bin: Secondary metabolism > terpenoids
Child terms with annotated genes: Secondary metabolism > terpenoids > mevalonate pathway > acetyl-CoA C-acyltransferase (4); Secondary metabolism > terpenoids > mevalonate pathway > 3-hydroxy-3-methylglutaryl-CoA synthase (2); Secondary metabolism > terpenoids > mevalonate pathway > 3-hydroxy-3-methylglutaryl-CoA reductase (3); Secondary metabolism > terpenoids > mevalonate pathway > mevalonate kinase (1); Secondary metabolism > terpenoids > mevalonate pathway > phosphomevalonate kinase (1); Secondary metabolism > terpenoids > mevalonate pathway > mevalonate diphosphate decarboxylase (3); Secondary metabolism > terpenoids > mevalonate pathway > isopentenyl diphosphate isomerase (2)
